formaldehyde assimilation III (dihydroxyacetone cycle) in Chlorella ohadii
Subsystem of Chlorella Ohadii GEM (fayazsoleymani/c_ohadii_GEM), a genome-scale metabolic model of Chlorella ohadii. It holds 12 reactions and 22 genes.
The model file names no subsystems; reactions are grouped by the subsystem or pathway that their identifiers have in BiGG, VMH, KEGG or MetaCyc, so a group may be only a fragment of its pathway.

1. phosphoglycerate kinase;3-phosphoglycerate kinase (PHOSGLYPHOS-RXN), EC 2.7.2.3
   ATP + 3-phospho-D-glycerate → 3-phospho-D-glyceroyl phosphate + ADP  (chloroplast)
   Genes: KAI7841103.1 or KAI7844575.1
   KEGG R01512

2. fructose-1,6-bisphosphate aldolase;D-fructose-1,6-bisphosphate D-glyceraldehyde-3-phosphate-lyase (glycerone-phosphate-forming);fructose bisphosphate aldolase;fructose-bisphosphate aldolase;D-fructose 1,6-bisphosphate aldolase (arm_F16ALDOLASE-RXN), EC 4.1.2.13
   beta-D-fructose 1,6-bisphosphate [chloroplast] → pmet_F16ALDOLASE-RXN [0]
   Genes: KAI7844816.1 or KAI7838012.1 or KAI7840511.1 or KAI7838013.1 or KAI7840764.1
   KEGG R01068

3. fructose-1,6-bisphosphatase;fructose 1,6-bisphosphatase;fructose-1,6-biphosphate phosphatase (arm_F16BDEPHOS-RXN), EC 3.1.3.11
   beta-D-fructose 1,6-bisphosphate [chloroplast] + H2O [chloroplast] → pmet_F16BDEPHOS-RXN [0]
   Genes: KAI7838948.1 or KAI7841302.1 or (KAI7839213.1 and KAI7842573.1)
   KEGG R00762

4. triosephosphate isomerase;D-glyceraldehyde-3-phosphate aldose-ketose-isomerase;triose phosphate isomerase;triose-phosphate isomerase_cytoplasm (dRXN_TRIOSEPISOMERIZATION-RXN_CYTOPLASM)
   D-glyceraldehyde 3-phosphate → glycerone phosphate  (cytoplasm)
   Genes: KAI7844483.1 or KAI7844482.1

5. triosephosphate isomerase;D-glyceraldehyde-3-phosphate aldose-ketose-isomerase;triose phosphate isomerase;triose-phosphate isomerase_mitochondrion (dRXN_TRIOSEPISOMERIZATION-RXN_MITOCHONDRION)
   D-glyceraldehyde 3-phosphate → glycerone phosphate  (mitochondrion)
   Genes: KAI7837786.1

6. triosephosphate isomerase;D-glyceraldehyde-3-phosphate aldose-ketose-isomerase;triose phosphate isomerase;triose-phosphate isomerase (dRXN_TRIOSEPISOMERIZATION-RXN_CHLOROPLAST_r)
   glycerone phosphate → D-glyceraldehyde 3-phosphate  (chloroplast)
   Genes: KAI7844483.1 or KAI7844482.1 or KAI7837786.1

7. sedoheptulose-7-phosphate:D-glyceraldehyde-3-phosphate glycoaldehyde transferase;transketolase (1TRANSKETO-RXN), EC 2.2.1.1
   D-SEDOHEPTULOSE-7-P + D-glyceraldehyde 3-phosphate → RIBOSE-5P + D-xylulose 5-phosphate  (chloroplast)
   Genes: KAI7835555.1
   KEGG R01641

8. dihydroxyacetone synthase (FORMALDEHYDE-TRANSKETOLASE-RXN), EC 2.2.1.3
   D-xylulose 5-phosphate [chloroplast] + formaldehyde [chloroplast] + 1.44961e-05 prot_KAI7845228.1 [0] → D-glyceraldehyde 3-phosphate [chloroplast] + dihydroxyacetone [chloroplast]
   Genes: KAI7835555.1
   KEGG R01440

9. glyceraldehyde-3-phosphate dehydrogenase;NAD-dependent glyceraldehyde-3-phosphate dehydrogenase;glyceraldehyde 3-phosphate dehydrogenase;NAD+-dependent glyceraldehyde-3-phosphate dehydrogenase_chloroplast (arm_GAPOXNPHOSPHN-RXN), EC 1.2.1.12
   D-glyceraldehyde 3-phosphate [chloroplast] + phosphate [chloroplast] + NAD+ [chloroplast] → pmet_GAPOXNPHOSPHN-RXN [0]
   Genes: KAI7835402.1 or KAI7839438.1 or KAI7837751.1 or KAI7835403.1
   KEGG R01061

10. D-fructose 6-phosphate:D-glyceraldehyde-3-phosphate glycolaldehydetransferase;transketolase (2TRANSKETO-RXN_r), EC 2.2.1.1
   D-glyceraldehyde 3-phosphate + beta-D-fructofuranose 6-phosphate → D-xylulose 5-phosphate + D-erythrose 4-phosphate  (chloroplast)
   Genes: KAI7835555.1
   KEGG R01830

11. ribulose-phosphate 3-epimerase;ribulose phosphate 3-epimerase;pentose-5-phosphate 3-epimerase (RIBULP3EPIM-RXN_r), EC 5.1.3.1
   D-xylulose 5-phosphate → D-ribulose 5-phosphate  (chloroplast)
   Genes: KAI7843112.1 and KAI7845266.1
   KEGG R01529

12. ribose-5-phosphate isomerase A;ribose 5-phosphate isomerase (RIB5PISOM-RXN_r), EC 5.3.1.6
   D-ribulose 5-phosphate → RIBOSE-5P  (chloroplast)
   Genes: KAI7841747.1
   KEGG R01056